Acinetobacter lwoffii EK30A

Carbohydrate-active enzymes of this genome, by CAZy family (locus or protein name [GenBank protein]).
Taxonomy ID: 28090
Lineage: cellular organisms; Bacteria; Pseudomonadati; Pseudomonadota; Gammaproteobacteria; Moraxellales; Moraxellaceae; Acinetobacter
Glycoside Hydrolases (GH) in 12 proteins; GlycosylTransferases (GT) in 16 proteins; Carbohydrate Esterases (CE) in 2 proteins; Carbohydrate-Binding Modules (CBM) in 4 proteins

GH3
  ABEKA_0315 [QZD32378.1]
GH23
  ABEKA_1315 [QZD33322.1]
  ABEKA_1757 [QZD33721.1]
  ABEKA_2318 [QZD34270.1]
  ABEKA_1760 [QZD33724.1]
GH23+CBM50+CBM50+CBM50+CBM50+CBM50+CBM50+CBM50+CBM50
  ABEKA_3035 [QZD34950.1]
GH24
  ABEKA_2956 [QZD34882.1]
GH25
  ABEKA_0993 [QZD33021.1]
GH103
  ABEKA_0785 [QZD32825.1]
  ABEKA_1928 [QZD33889.1]
GHnc
  ABEKA_1900 [QZD33862.1]
  ABEKA_1927 [QZD33888.1]
GT2
  ABEKA_0892 [QZD32927.1]
GT4
  ABEKA_0895 [QZD32930.1]
  ABEKA_0279 [QZD32344.1]
  ABEKA_0894 [QZD32929.1]
GT19
  ABEKA_2335 [QZD34287.1]
GT25
  ABEKA_0249 [QZD32314.1]
GT28
  ABEKA_0679 [QZD32726.1]
GT30
  ABEKA_0656 [QZD32703.1]
GT51
  ABEKA_1140 [QZD33159.1]
  ABEKA_1967 [QZD33927.1]
  ABEKA_3142 [QZD35052.1]
GT73
  ABEKA_0247 [QZD32312.1]
GT119
  ABEKA_2273 [QZD34230.1]
  ABEKA_1069 [QZD33095.1]
GT135
  ABEKA_0893 [QZD32928.1]
GTnc
  ABEKA_0248 [QZD32313.1]
CE4
  ABEKA_2058 [QZD34017.1]
CE11
  ABEKA_0673 [QZD32720.1]
CBM50
  ABEKA_0976 [QZD33009.1]
  ABEKA_0095 [QZD32167.1]
  ABEKA_2866 [QZD34800.1]